MapMan bin: Carbohydrate metabolism > starch metabolism > biosynthesis > starch synthase activities > starch synthase (SS5)
Species: Oryza sativa Kitaake
Database: MapMan bin assignment (PLAZA 5.0)
Identifier: 3.2.2.4.5
Parent bin: Carbohydrate metabolism > starch metabolism > biosynthesis > starch synthase activities

Genes assigned to this bin (1):
- OsKitaake02g375400
